1,4-dihydroxy-2-naphthoate biosynthesis in Actinokineospora terrae

Class: Quinol/quinone metabolism. Proteins placed by automatic annotation (unreviewed entries).

Sub-pathway: 1,4-dihydroxy-2-naphthoate from chorismate
Step 2 of 7: 2-succinyl-5-enolpyruvyl-6-hydroxy-3-cyclohexene-1-carboxylic-acid synthase (EC 2.2.1.9). Genes: menD (SAMN04487818_10533, A0A1H9RPY4)
  isochorismate + 2-oxoglutarate + H(+) = 5-enolpyruvoyl-6-hydroxy-2-succinyl-cyclohex-3-ene-1-carboxylate + CO2 [RHEA:25593]
Step 4 of 7: o-succinylbenzoate synthase (EC 4.2.1.113). Genes: menC (SAMN04487818_107192, A0A1H9UEY9)
  (1R,6R)-6-hydroxy-2-succinyl-cyclohexa-2,4-diene-1-carboxylate = 2-succinylbenzoate + H2O [RHEA:10196]
Step 6 of 7: 1,4-dihydroxy-2-naphthoyl-CoA synthase (EC 4.1.3.36). Genes: menB (SAMN04487818_10531, A0A1H9RPQ2)
  2-succinylbenzoyl-CoA + H(+) = 1,4-dihydroxy-2-naphthoyl-CoA + H2O [RHEA:26562]
